A KEGG organism pathway
Organism: Dorea longicatena (Prokaryotes > Bacteria > Clostridia > Dorea)
Derived from the reference map by orthology, which does not show that the pathway is active here.

[Genes]
K5I24_13735: transporter substrate-binding domain-containing protein [K02424]
rpoD (K5I24_02340): RNA polymerase sigma factor RpoD [K03086]

Name of this pathway: Flagellar assembly - Dorea longicatena
KEGG pathway dlo02040
Class: Cellular Processes > Cell motility
